One subsystem of KBase model GCF_000027145.1, a genome-scale metabolic model of Listeria seeligeri serovar 1/2b str. SLCC3954: 3 reactions and 4 genes.
The model file names no subsystems; reactions are grouped by the subsystem or pathway that their identifiers have in BiGG, VMH, KEGG or MetaCyc, so a group may be only a fragment of its pathway.

1. glycerol:NAD+ 2-oxidoreductase, EC 1.1.1.6
   NAD + Glycerol <=> NADH + H+ + Glycerone  (cytosol)
   Genes: LSE_RS08610

2. ATP:glycerol 3-phosphotransferase, EC 2.7.1.30
   ATP + Glycerol <=> ADP + H+ + Glycerol-3-phosphate  (cytosol)
   Genes: glpK [LSE_RS07225]

3. Glycerol:NAD+ oxidoreductase, EC 1.1.1.-, 1.1.1.1, 1.1.1.21
   NAD + Glycerol <=> NADH + H+ + D-Glyceraldehyde  (cytosol)
   Genes: lap [LSE_RS07725] and LSE_RS05250

Genes: LSE_RS08610, glpK, lap, LSE_RS05250

Subsystem: Glycerolipid metabolism